Organism: Ananas comosus

Inferred computationally, by protein orthology, from the curated rice pathway; names of forms and residue numbers follow that pathway's proteins.

Steps (the source gives no order; links and order are inferred where one step's product is used by another):

(1) phosphorylation of SPL11
SPL11 (Aco014192.1.path1) → phospho-phosphorylated-SPL11 (Aco014192.1.path1)
Location: nucleoplasm
Catalysed by: Homologues of SPIN6, protein kinase activity
Where:
  phospho-phosphorylated-SPL11 (Aco014192.1.path1): with phosphorylated residue
  Homologues of SPIN6 = any of LOC109708442, Aco019888.1.path1
Followed by: step 2

(2) ubiquitination of SPIN6
Homologues of SPIN6 → Homologues of SPIN6 ubi
Location: nucleoplasm
Catalysed by: phospho-phosphorylated-SPL11 (Aco014192.1.path1), ubiquitin-ubiquitin ligase activity
Where:
  Homologues of SPIN6 ubi = any of LOC109708442 {ubiquitinylated lysine}, Aco019888.1.path1 {ubiquitinylated lysine}

(3) phosphorylation of RBOHB by SDS2 complex
RBOHB (Aco024451.1.path1) → phospho-phosphorylated-RBOHB (Aco024451.1.path1)
Location: plasma membrane
Catalysed by: phospho-phosphorylated-RLCK176 (LOC109709243) [cytosol], protein kinase activity
Where:
  phospho-phosphorylated-RBOHB (Aco024451.1.path1): with phosphorylated residue
  phospho-phosphorylated-RLCK176 (LOC109709243): with phosphorylated residue
Followed by: step 4

(4) RBOHB generate superoxide in plasma membrane in response to biotic stress
O2 + NADPH → NADP+ + H+ + O2.-
Location: cytosol
Catalysed by: phospho-phosphorylated-RBOHB (Aco024451.1.path1) [plasma membrane], oxidoreductase activity, acting on NAD(P)H (EC 1.6)
Where:
  O2.- = superoxide

(5) Superoxide dismutase cytosol
H+ + O2.- → O2 + H2O2
Location: cytosol
Catalysed by: Aco002403.1.path1, superoxide dismutase copper chaperone activity
Leads on, in another pathway, to: Catalase cytosol

Participating genes (6): Aco002403.1.path1, Aco014192.1.path1, Aco019888.1.path1, Aco024451.1.path1, LOC109708442, LOC109709243

These steps make up the pathway: Recognition of fungal and bacterial pathogens and immunity response
Plant Reactome R-ACO-9611432; GO: response to stress (GO:0006950)

Part of: Responses to stimuli: biotic stimuli and stresses